CRELD2
Organism: Homo sapiens

Predicted complexes listed under this subunit:
1. CRELD2, WNT16 [hu.MAP3]
2. GIP, CRELD2, TMEM130 [hu.MAP3]
3. COL6A1, CRELD2, WNT16 [hu.MAP3]